Pathway: Base excision repair - Streptomyces cyaneochromogenes
KEGG pathway scya03410
Organism: Streptomyces cyaneochromogenes (Prokaryotes > Bacteria > Actinomycetota > Streptomyces)
Derived from the reference map by orthology, which does not show that the pathway is active here.
Class: Genetic Information Processing > Replication and repair

Genes
nth (EJ357_25685): endonuclease III [K10773; EC 3.2.2.-, 4.2.99.18]
EJ357_05425: uracil-DNA glycosylase [K03648; EC 3.2.2.27]
EJ357_07345: uracil-DNA glycosylase [K03648; EC 3.2.2.27]
EJ357_26280: A/G-specific adenine glycosylase [K03575; EC 3.2.2.31]
EJ357_10250: DNA-3-methyladenine glycosylase [K03652; EC 3.2.2.21]
EJ357_04450: Fpg/Nei family DNA glycosylase [K10563; EC 3.2.2.23, 4.2.99.18]
EJ357_04715: Fpg/Nei family DNA glycosylase [K10563; EC 3.2.2.23, 4.2.99.18]
EJ357_32915: bifunctional DNA-formamidopyrimidine glycosylase/DNA-(apurinic or apyrimidinic site) lyase [K10563; EC 3.2.2.23, 4.2.99.18]
EJ357_15740: Fpg/Nei family DNA glycosylase [K05522; EC 3.2.2.-, 4.2.99.18]
EJ357_33975: Fpg/Nei family DNA glycosylase [K05522; EC 3.2.2.-, 4.2.99.18]
EJ357_36790: DNA-3-methyladenine glycosylase 2 family protein [K13529; EC 3.2.2.21]
EJ357_38495: DNA-3-methyladenine glycosylase 2 family protein [K13529; EC 3.2.2.21]
EJ357_30345: DNA-3-methyladenine glycosylase I [K01246; EC 3.2.2.20]
EJ357_06840: G/U mismatch-specific DNA glycosylase [K03649; EC 3.2.2.28]
EJ357_11635: uracil-DNA glycosylase [K21929; EC 3.2.2.27]
EJ357_26900: uracil-DNA glycosylase [K21929; EC 3.2.2.27]
xth (EJ357_19195): exodeoxyribonuclease III [K01142; EC 3.1.11.2]
xth (EJ357_38260): exodeoxyribonuclease III [K01142; EC 3.1.11.2]
EJ357_12385: deoxyribonuclease IV [K01151; EC 3.1.21.2]
polA (EJ357_11715): DNA polymerase I [K02335; EC 2.7.7.7]
ligA (EJ357_32365): NAD-dependent DNA ligase LigA [K01972; EC 6.5.1.2]
ligA (EJ357_42700): NAD-dependent DNA ligase LigA [K01972; EC 6.5.1.2]
